Organism: Marinicauda pacifica. Proteins placed by automatic annotation (unreviewed entries).

Sub-pathway: phenylpyruvate from prephenate
Step 1 of 1: prephenate dehydratase (EC 4.2.1.51); chorismate mutase (EC 5.4.99.5). Genes: E5162_03850 (A0A4V3RZI7)
  prephenate + H(+) = 3-phenylpyruvate + CO2 + H2O [RHEA:21648]
  chorismate = prephenate [RHEA:13897]

Pathway: L-phenylalanine biosynthesis (amino-acid biosynthesis) in Marinicauda pacifica.
